One subsystem of AGORA2 Mogibacterium timidum ATCC 33093, a genome-scale metabolic model of Mogibacterium timidum ATCC 33093, version 2.01: 3 reactions and 6 genes.
Reactions are grouped by the subsystem they have in other AGORA2 strains.

1. acyl-CoA dehydrogenase (butanoyl-CoA), EC 1.3.8.1
   crotonoyl-CoA(4-) + H+ + NADH <=> Butanoyl-CoA + NAD+  (cytoplasm)
   Genes: g.212219.CDS.1642

2. Butyrate kinase, reversible, EC 2.7.2.7
   ATP + Butyrate <=> ADP + Butanoyl phosphate  (cytoplasm)
   Genes: g.212219.CDS.847 or g.212219.CDS.276 or g.212219.CDS.1552 or g.212219.CDS.1302

3. acetoacetyl-CoA reductase reversible
   Acetoacetyl-CoA + H+ + NADPH => (S)-3-hydroxybutanoyl-CoA(4-) + NADP+  (cytoplasm)
   Genes: g.212219.CDS.101 or g.212219.CDS.101

Subsystem: Butanoate metabolism